Pathway: Folate biosynthesis - Lineus longissimus (bootlace worm)
KEGG pathway llon00790
Organism: Lineus longissimus (bootlace worm) (Eukaryotes > Animals > other Protostomes > Ribbon worms)
Projected from a reference pathway through KEGG orthologs, so not all of it need apply to this organism.
Class: Metabolism > Metabolism of cofactors and vitamins

## Tetrahydrobiopterin biosynthesis, GTP => BH4 (module M00842, complete in this genome)
Step 1: GTP => Formamidopyrimidine nucleoside triphosphate. GTP + H2O <=> Formamidopyrimidine nucleoside triphosphate (R00428, EC 3.5.4.16). Catalysed by GTP cyclohydrolase IA: 135484526.
Step 2: Formamidopyrimidine nucleoside triphosphate => 2,5-Diaminopyrimidine nucleoside triphosphate. Formamidopyrimidine nucleoside triphosphate + H2O <=> 2,5-Diaminopyrimidine nucleoside triphosphate + Formate (R05046, EC 3.5.4.16). Catalysed by GTP cyclohydrolase IA: 135484526.
Step 3: 2,5-Diaminopyrimidine nucleoside triphosphate <=> 2,5-Diamino-6-(5'-triphosphoryl-3',4'-trihydroxy-2'-oxopentyl)-amino-4-oxopyrimidine (R05048, EC 3.5.4.16). Catalysed by GTP cyclohydrolase IA: 135484526.
Step 4: 2,5-Diamino-6-(5'-triphosphoryl-3',4'-trihydroxy-2'-oxopentyl)-amino-4-oxopyrimidine => 7,8-Dihydroneopterin 3'-triphosphate. 7,8-Dihydroneopterin 3'-triphosphate + H2O <=> 2,5-Diamino-6-(5'-triphosphoryl-3',4'-trihydroxy-2'-oxopentyl)-amino-4-oxopyrimidine (R04639, EC 3.5.4.16). Catalysed by GTP cyclohydrolase IA: 135484526.
Step 5: 7,8-Dihydroneopterin 3'-triphosphate => 6-Pyruvoyltetrahydropterin. 7,8-Dihydroneopterin 3'-triphosphate <=> 6-Pyruvoyltetrahydropterin + Triphosphate (R04286, EC 4.2.3.12). Catalysed by 6-pyruvoyltetrahydropterin/6-carboxytetrahydropterin synthase: 135483591.
Step 6: 6-Pyruvoyltetrahydropterin => Tetrahydrobiopterin. Tetrahydrobiopterin + 2 NADP+ <=> 6-Pyruvoyltetrahydropterin + 2 NADPH + 2 H+ (R08208, EC 1.1.1.153). Catalysed by sepiapterin reductase: 135500269.

## Tetrahydrofolate biosynthesis, GTP => THF (module M00126, partly present)
Step 1: GTP => Formamidopyrimidine nucleoside triphosphate. Reaction R00428 (135484526), as in step 1 of module M00842.
Step 2: Formamidopyrimidine nucleoside triphosphate => 2,5-Diaminopyrimidine nucleoside triphosphate. Reaction R05046 (135484526), as in step 2 of module M00842.
Step 3: 2,5-Diaminopyrimidine nucleoside triphosphate => 2,5-Diamino-6-(5'-triphosphoryl-3',4'-trihydroxy-2'-oxopentyl)-amino-4-oxopyrimidine. Reaction R05048 (135484526), as in step 3 of module M00842.
Step 4: 2,5-Diamino-6-(5'-triphosphoryl-3',4'-trihydroxy-2'-oxopentyl)-amino-4-oxopyrimidine => 7,8-Dihydroneopterin 3'-triphosphate. Reaction R04639 (135484526), as in step 4 of module M00842.
Step 5: 7,8-Dihydroneopterin 3'-triphosphate => Dihydroneopterin phosphate. Reaction R04638. No gene is listed for this step.
Step 6: Dihydroneopterin phosphate => 7,8-Dihydroneopterin. Reaction R04621. No gene is listed for this step.
* Alternative to steps 5-6: 7,8-Dihydroneopterin 3'-triphosphate => 7,8-Dihydroneopterin. 7,8-Dihydroneopterin 3'-triphosphate + 3 H2O <=> 7,8-Dihydroneopterin + 3 Orthophosphate (R04620, EC 3.1.3.1). Catalysed by alkaline phosphatase: 135496600, 135497003, 135502109, 135502111.
Step 7: 7,8-Dihydroneopterin => 6-(Hydroxymethyl)-7,8-dihydropterin. Reaction R03504. No gene is listed for this step.
Step 8: 6-(Hydroxymethyl)-7,8-dihydropterin => 6-Hydroxymethyl-7,8-dihydropterin diphosphate. Reaction R03503. No gene is listed for this step.
Step 9: From the product of step 7: 6-(Hydroxymethyl)-7,8-dihydropterin => Dihydropteroate. Reaction R03066. No gene is listed for this step.
Step 10: From the product of step 8: 6-Hydroxymethyl-7,8-dihydropterin diphosphate => Dihydropteroate. Reaction R03067. No gene is listed for this step.
Step 11: Dihydropteroate => Dihydrofolate. ATP + Dihydropteroate + L-Glutamate <=> ADP + Orthophosphate + Dihydrofolate (R02237, EC 6.3.2.17). Catalysed by folylpolyglutamate synthase: 135501576.
Step 12: Dihydrofolate <=> Tetrahydrofolate. Tetrahydrofolate + NAD+ <=> Dihydrofolate + NADH + H+ (R00936, EC 1.5.1.3). Catalysed by dihydrofolate reductase: 135498796, 135501853. Alternatively: Tetrahydrofolate + NADP+ <=> Dihydrofolate + NADPH + H+ (R00939, EC 1.5.1.3). Catalysed by dihydrofolate reductase: 135498796, 135501853.

## Molybdenum cofactor biosynthesis, GTP => molybdenum cofactor (module M00880, partly present)
Step 1: GTP => (8S)-3',8-Cyclo-7,8-dihydroguanosine 5'-triphosphate. GTP + S-Adenosyl-L-methionine + Reduced acceptor <=> (8S)-3',8-Cyclo-7,8-dihydroguanosine 5'-triphosphate + 5'-Deoxyadenosine + L-Methionine + Acceptor (R09394, EC 4.1.99.22). Catalysed by GTP 3',8-cyclase / cyclic pyranopterin monophosphate synthase: 135485392.
Step 2: (8S)-3',8-Cyclo-7,8-dihydroguanosine 5'-triphosphate => Precursor Z. (8S)-3',8-Cyclo-7,8-dihydroguanosine 5'-triphosphate + H2O <=> Precursor Z + Diphosphate (R11372, EC 4.6.1.17). Catalysed by cyclic pyranopterin monophosphate synthase: 135485391; GTP 3',8-cyclase / cyclic pyranopterin monophosphate synthase: 135485392.
Step 3: Precursor Z => Molybdopterin. Precursor Z + 2 Thiocarboxy-[sulfur-carrier protein] <=> Molybdopterin + 2 Sulfur-carrier protein (R09395, EC 2.8.1.12). Catalysed by molybdopterin synthase catalytic subunit: 135483447.
Step 4: Molybdopterin => Adenylated molybdopterin. Reaction R09726. No gene is listed for this step.
Step 5: Adenylated molybdopterin => Molybdoenzyme molybdenum cofactor. Reaction R09735. No gene is listed for this step.

## Further reactions
* 7,8-Dihydroneopterin 3'-triphosphate => 6-Carboxy-5,6,7,8-tetrahydropterin. 7,8-Dihydroneopterin 3'-triphosphate + H2O <=> 6-Carboxy-5,6,7,8-tetrahydropterin + Acetaldehyde + Triphosphate (R09959, EC 4.1.2.50). Catalysed by 6-pyruvoyltetrahydropterin/6-carboxytetrahydropterin synthase: 135483591.
* Dihydrofolate <=> Folate. Dihydrofolate + NAD+ <=> Folate + NADH + H+ (R02235, EC 1.5.1.3). Catalysed by dihydrofolate reductase: 135498796, 135501853.
* Folate => Tetrahydrofolate. Tetrahydrofolate + 2 NAD+ <=> Folate + 2 NADH + 2 H+ (R00937, EC 1.5.1.3). Catalysed by dihydrofolate reductase: 135498796, 135501853.
* Tetrahydrofolate <=> THF-L-glutamate. ATP + Tetrahydrofolate + L-Glutamate <=> ADP + Orthophosphate + THF-L-glutamate (R00942, EC 6.3.2.17). Catalysed by folylpolyglutamate synthase: 135501576.
* Folate => Tetrahydrofolate. Tetrahydrofolate + 2 NADP+ <=> Folate + 2 NADPH + 2 H+ (R00940, EC 1.5.1.3). Catalysed by dihydrofolate reductase: 135498796, 135501853.
* Dihydrofolate <=> Folate. Dihydrofolate + NADP+ <=> Folate + NADPH + H+ (R02236, EC 1.5.1.3). Catalysed by dihydrofolate reductase: 135498796, 135501853.
* 6-Pyruvoyltetrahydropterin => 6-Lactoyl-5,6,7,8-tetrahydropterin. 6-Lactoyl-5,6,7,8-tetrahydropterin + NADP+ <=> 6-Pyruvoyltetrahydropterin + NADPH + H+ (R04285, EC 1.1.1.184, 1.1.1.21). Catalysed by aldehyde reductase: 135489347, 135489348; carbonyl reductase 1: 135486927.
* 6-Lactoyl-5,6,7,8-tetrahydropterin => Tetrahydrobiopterin. Tetrahydrobiopterin + NADP+ <=> 6-Lactoyl-5,6,7,8-tetrahydropterin + NADPH + H+ (R01813, EC 1.1.1.153). Catalysed by sepiapterin reductase: 135500269.
* Tetrahydrobiopterin => 4a-Hydroxytetrahydrobiopterin. L-Phenylalanine + Tetrahydrobiopterin + Oxygen <=> L-Tyrosine + 4a-Hydroxytetrahydrobiopterin (R07211, EC 1.14.16.1). Catalysed by phenylalanine-4-hydroxylase: 135487879.
* 4a-Hydroxytetrahydrobiopterin => Dihydrobiopterin. 4a-Hydroxytetrahydrobiopterin <=> Dihydrobiopterin + H2O (R04734, EC 4.2.1.96). Catalysed by 4a-hydroxytetrahydrobiopterin dehydratase: 135491205.
* Dihydrobiopterin <=> Tetrahydrobiopterin. Dihydrobiopterin + NADH + H+ <=> Tetrahydrobiopterin + NAD+ (R01793, EC 1.5.1.34). Catalysed by dihydropteridine reductase: 135489041.
* Tetrahydrobiopterin => 4a-Hydroxytetrahydrobiopterin. L-Tyrosine + Tetrahydrobiopterin + Oxygen <=> 3,4-Dihydroxy-L-phenylalanine + 4a-Hydroxytetrahydrobiopterin (R07212, EC 1.14.16.2). Catalysed by tyrosine 3-monooxygenase: 135487650.
* Tetrahydrobiopterin => 4a-Hydroxytetrahydrobiopterin. L-Tryptophan + Tetrahydrobiopterin + Oxygen <=> 5-Hydroxy-L-tryptophan + 4a-Hydroxytetrahydrobiopterin (R07213, EC 1.14.16.4). Catalysed by tryptophan 5-monooxygenase: 135487474.
* Dihydrobiopterin <=> Tetrahydrobiopterin. Dihydrobiopterin + NADPH + H+ <=> Tetrahydrobiopterin + NADP+ (R01794, EC 1.5.1.34). Catalysed by dihydropteridine reductase: 135489041.
* 7,8-Dihydrobiopterin => Tetrahydrobiopterin. Tetrahydrobiopterin + NADP+ <=> 7,8-Dihydrobiopterin + NADPH + H+ (R11765, EC 1.5.1.3). Catalysed by dihydrofolate reductase: 135498796, 135501853.
* Sepiapterin => 7,8-Dihydrobiopterin. 7,8-Dihydrobiopterin + NADP+ <=> Sepiapterin + NADPH + H+ (R02975, EC 1.1.1.153, 1.1.1.184). Catalysed by sepiapterin reductase: 135500269; carbonyl reductase 1: 135486927.
* 6-Pyruvoyltetrahydropterin => 6-(1'-Hydroxy-2'-oxopropyl)-tetrahydropterin. 6-(1'-Hydroxy-2'-oxopropyl)-tetrahydropterin + NADP+ <=> 6-Pyruvoyltetrahydropterin + NADPH + H+ (R11763, EC 1.1.1.153). Catalysed by sepiapterin reductase: 135500269.
* 6-(1'-Hydroxy-2'-oxopropyl)-tetrahydropterin => Tetrahydrobiopterin. Tetrahydrobiopterin + NADP+ <=> 6-(1'-Hydroxy-2'-oxopropyl)-tetrahydropterin + NADPH + H+ (R11764, EC 1.1.1.21). Catalysed by aldehyde reductase: 135489347, 135489348.
* Molybdoenzyme molybdenum cofactor => Thio-molybdenum cofactor. Molybdoenzyme molybdenum cofactor + L-Cysteine + Reduced acceptor + H+ <=> Thio-molybdenum cofactor + L-Alanine + H2O + Acceptor (R11583, EC 2.8.1.9). Catalysed by molybdenum cofactor sulfurtransferase: 135498184.
* THF-polyglutamate <=> THF-polyglutamate. ATP + THF-polyglutamate(n) + L-Glutamate <=> ADP + Orthophosphate + THF-polyglutamate(n+1) (R04241, EC 6.3.2.17). Catalysed by folylpolyglutamate synthase: 135501576.
* THF-polyglutamate => Tetrahydrofolate. THF-polyglutamate + (n-1) H2O <=> Tetrahydrofolate + (n-1) L-Glutamate (R04242, EC 3.4.19.9). Catalysed by gamma-glutamyl hydrolase: 135485253, 135485612, 135497966.

## Modules complete in this genome
* Tetrahydrobiopterin biosynthesis, GTP => BH4 (M00842)
